Guanine degradation in Marinomonas balearica

Class: Purine metabolism. Proteins placed by automatic annotation (unreviewed entries).

Sub-pathway: xanthine from guanine
Step 1 of 1: guanine deaminase (EC 3.5.4.3). Genes: DFP79_1267 (A0A4R6MBL2)
  guanine + H2O + H(+) = xanthine + NH4(+) [RHEA:14665]
